CLGN: predicted functional interactions
Reactome functional interaction network. Organism: Homo sapiens.

CLGN has a predicted functional interaction (classifier score) with DNAJA1 (0.92), VCP (0.91).